A KEGG organism pathway
Organism: Eublepharis macularius (Leopard gecko) (Eukaryotes > Animals > Reptiles > Squamata)
Genes are placed on KEGG's reference pathway by orthology. The organism may not use every step.

## Reaction sequence 1
1) Uracil <=> 5,6-Dihydrouracil. 5,6-Dihydrouracil + NADP+ <=> Uracil + NADPH + H+ (R00978, EC 1.3.1.2). Catalysed by dihydropyrimidine dehydrogenase (NADP+): DPYD (129330104).
2) 5,6-Dihydrouracil <=> 3-Ureidopropionate. 5,6-Dihydrouracil + H2O <=> 3-Ureidopropionate (R02269, EC 3.5.2.2). Catalysed by dihydropyrimidinase: DPYS (129333123).
3) 3-Ureidopropionate <=> beta-Alanine. 3-Ureidopropionate + H2O <=> beta-Alanine + CO2 + Ammonia (R00905, EC 3.5.1.6). Catalysed by beta-ureidopropionase: UPB1 (129341344).
4) New starting compound: Thymine => (R)-5,6-Dihydrothymine. (R)-5,6-Dihydrothymine + NADP+ <=> Thymine + NADPH + H+ (R01415, EC 1.3.1.2). Catalysed by dihydropyrimidine dehydrogenase (NADP+): DPYD.
5) (R)-5,6-Dihydrothymine => (R)-3-Ureidoisobutyrate. (R)-5,6-Dihydrothymine + H2O <=> (R)-3-Ureidoisobutyrate (R03055, EC 3.5.2.2). Catalysed by dihydropyrimidinase: DPYS.
6) (R)-3-Ureidoisobutyrate => (R)-3-Amino-2-methylpropanoate. (R)-3-Ureidoisobutyrate + H2O <=> (R)-3-Amino-2-methylpropanoate + CO2 + Ammonia (R04666, EC 3.5.1.6). Catalysed by beta-ureidopropionase: UPB1.

## Reaction sequence 2 (genes listed for only part of it)
1) Propanoyl-CoA <=> Propenoyl-CoA. Electron-transferring flavoprotein + Propanoyl-CoA <=> Reduced electron-transferring flavoprotein + Propenoyl-CoA (R04432, EC 1.3.8.1). Catalysed by butyryl-CoA dehydrogenase: ACADS (129341228). Alternatively: Propanoyl-CoA + Oxygen <=> Propenoyl-CoA + Hydrogen peroxide (R12356, EC 1.3.3.6). Catalysed by acyl-CoA oxidase: ACOX3 (129343296), ACOX1 (129327559).
2) Propenoyl-CoA <=> 3-Hydroxypropionyl-CoA. 3-Hydroxypropionyl-CoA <=> Propenoyl-CoA + H2O (R03045, EC 4.2.1.17). Catalysed by enoyl-CoA hydratase: ECHS1 (129332188); enoyl-CoA hydratase / 3-hydroxyacyl-CoA dehydrogenase / 3,2-trans-enoyl-CoA isomerase: EHHADH (129331804); enoyl-CoA hydratase / long-chain 3-hydroxyacyl-CoA dehydrogenase: HADHA (129336067).
3) 3-Hydroxypropionyl-CoA <=> 3-Hydroxypropanoate. 3-Hydroxypropanoate + CoA <=> 3-Hydroxypropionyl-CoA + H2O (R03158, EC 3.1.2.4). Catalysed by 3-hydroxyisobutyryl-CoA hydrolase: HIBCH (129325303).
4) 3-Hydroxypropanoate <=> 3-Oxopropanoate. Reaction R01608. No gene is listed for this step.
5) 3-Oxopropanoate => Acetyl-CoA. 3-Oxopropanoate + CoA + NAD+ <=> Acetyl-CoA + CO2 + NADH + H+ (R00705, EC 1.2.1.18, 1.2.1.27). Catalysed by malonate-semialdehyde dehydrogenase (acetylating) / methylmalonate-semialdehyde dehydrogenase: ALDH6A1 (129324131). Alternatively: 3-Oxopropanoate + CoA + NADP+ <=> Acetyl-CoA + CO2 + NADPH + H+ (R00706, EC 1.2.1.18). Catalysed by malonate-semialdehyde dehydrogenase (acetylating) / methylmalonate-semialdehyde dehydrogenase: ALDH6A1.

## Further reactions
* beta-Alanine <=> 3-Oxopropanoate. beta-Alanine + 2-Oxoglutarate <=> 3-Oxopropanoate + L-Glutamate (R00908, EC 2.6.1.19). Catalysed by 4-aminobutyrate aminotransferase / (S)-3-amino-2-methylpropionate transaminase: ABAT (129339016).
* beta-Alanine <=> beta-Alanyl-L-lysine. ATP + L-Lysine + beta-Alanine <=> ADP + Orthophosphate + beta-Alanyl-L-lysine (R00910, EC 6.3.2.11). Catalysed by carnosine synthase: CARNS1 (129323876).
* beta-Alanine => beta-Alanyl-L-arginine. ATP + L-Arginine + beta-Alanine <=> ADP + Orthophosphate + beta-Alanyl-L-arginine (R00912, EC 6.3.2.11). Catalysed by carnosine synthase: CARNS1.
* beta-Alanine => Carnosine. ATP + L-Histidine + beta-Alanine <=> ADP + Orthophosphate + Carnosine (R01164, EC 6.3.2.11). Catalysed by carnosine synthase: CARNS1.
* Carnosine => beta-Alanine + L-Histidine. Carnosine + H2O <=> beta-Alanine + L-Histidine (R01166, EC 3.4.13.18, 3.4.13.20). Catalysed by beta-Ala-His dipeptidase: 129333683; cytosolic nonspecific dipeptidase: 129333810, CNDP2 (129333156).
* beta-Alanine => beta-Alanyl-N(pi)-methyl-L-histidine. ATP + N(pi)-Methyl-L-histidine + beta-Alanine <=> ADP + Orthophosphate + beta-Alanyl-N(pi)-methyl-L-histidine (R03286, EC 6.3.2.11). Catalysed by carnosine synthase: CARNS1.
* beta-Alanyl-N(pi)-methyl-L-histidine => beta-Alanine. beta-Alanyl-N(pi)-methyl-L-histidine + H2O <=> beta-Alanine + N(pi)-Methyl-L-histidine (R03288, EC 3.4.13.20). Catalysed by beta-Ala-His dipeptidase: 129333683.
* L-Aspartate => beta-Alanine. L-Aspartate <=> beta-Alanine + CO2 (R00489, EC 4.1.1.11, 4.1.1.15). Catalysed by glutamate decarboxylase: GAD1 (129324167), GAD2 (129337584), 129333191; sulfinoalanine decarboxylase / aspartate 1-decarboxylase: CSAD (129346344), GADL1 (129337747).
* Malonyl-CoA => Acetyl-CoA. Malonyl-CoA <=> Acetyl-CoA + CO2 (R00233, EC 4.1.1.9). Catalysed by malonyl-CoA decarboxylase: MLYCD (129343999).
* Spermine => Spermidine + 3-Aminopropanal. Spermine + Oxygen + H2O <=> Spermidine + 3-Aminopropanal + Hydrogen peroxide (R09076, EC 1.5.3.16). Catalysed by spermine oxidase: SMOX (129336910).
* 3-Aminopropanal => beta-Alanine. 3-Aminopropanal + NAD+ + H2O <=> beta-Alanine + NADH + H+ (R00904, EC 1.2.1.3, 1.2.1.5). Catalysed by aldehyde dehydrogenase (NAD+): ALDH2 (129341103), ALDH16A1 (129338381), ALDH3A2 (129344777); aldehyde dehydrogenase (NAD(P)+): 129323545, 129323546, 129324255, 129324380; aldehyde dehydrogenase family 9 member A1: 129330169, 129324783, 129324901; aldehyde dehydrogenase family 7 member A1: ALDH7A1 (129334560).
* 4-Aminobutyraldehyde => 4-Aminobutanoate. 4-Aminobutyraldehyde + NAD+ + H2O <=> 4-Aminobutanoate + NADH + H+ (R02549, EC 1.2.1.3). Catalysed by aldehyde dehydrogenase (NAD+): ALDH2, ALDH16A1, ALDH3A2; aldehyde dehydrogenase family 9 member A1: 129330169, 129324783, 129324901; aldehyde dehydrogenase family 7 member A1: ALDH7A1.
* 1,3-Diaminopropane => 3-Aminopropanal. 1,3-Diaminopropane + Oxygen + H2O <=> 3-Aminopropanal + Ammonia + Hydrogen peroxide (R03139, EC 1.4.3.21). Catalysed by primary-amine oxidase: 129340591, 129338653, 129339084, 129339087.

## Compounds on the reference map, across all species
Acetyl-CoA; L-Aspartate; Malonyl-CoA; beta-Alanine; Propanoyl-CoA; Uracil; L-Histidine; 3-Oxopropanoate; Spermidine; 4-Aminobutanoate; Malonate; Carnosine; 5,6-Dihydrouracil; 4-Aminobutyraldehyde; Spermine; Propynoate; Pantothenate; Propenoyl-CoA; 1,3-Diaminopropane; 3-Hydroxypropanoate; N-Acetyl-beta-alanine; beta-Alanyl-N(pi)-methyl-L-histidine; beta-Alanyl-CoA; 3-Ureidopropionate; D-4'-Phosphopantothenate; Quinolinate; beta-Alanyl-L-arginine; beta-Alanyl-L-lysine; 3-Aminopropanal; 3-Hydroxypropionyl-CoA; beta-Nitropropanoate; 3-Aminopropiononitrile

The pathway described above: beta-Alanine metabolism - Eublepharis macularius (Leopard gecko)
KEGG pathway emc00410
Class: Metabolism > Metabolism of other amino acids

## Modules complete in this genome
* Pyrimidine degradation, uracil => beta-alanine, thymine => 3-aminoisobutanoate (M00046)

## Related pathways
* Fatty acid biosynthesis; Pyrimidine metabolism; Alanine, aspartate and glutamate metabolism; Arginine and proline metabolism; Propanoate metabolism; Pantothenate and CoA biosynthesis
